One subsystem of Path2Models BMID000000140792, a genome-scale metabolic model of Drosophila sechellia: 5 reactions and 6 genes.
The model assigns no subsystems; reactions are grouped by the KEGG pathway of their KEGG reaction, so a group may be only a fragment of its pathway. Arrows are two-way because the pipeline did not curate directions.

1. L-Glutamate:ammonia ligase (ADP-forming), EC 6.3.1.2
   H(+) + L-glutamine zwitterion + ADP + phosphate <=> NH4(+) + ATP + L-glutamate  (intracellular)
   Genes: Gs2 [Dsec_GM13079] or Gs1 [Dsec_GM16716] or GLS [Dsec_GM20343]

2. L-Glutamate:NADP+ oxidoreductase (transaminating), EC 1.4.1.13
   H(+) + 2-oxoglutarate + L-glutamine zwitterion + NADPH <=> NADP(+) + 2 L-glutamate  (intracellular)
   Genes: LOC6606013 [Dsec_GM24365] or Gdh [Dsec_GM23525] or bb8 [Dsec_GM23576]

3. L-glutamate:NAD+ oxidoreductase (transaminating), EC 1.4.1.14
   H(+) + NADH(2-) + 2-oxoglutarate + L-glutamine zwitterion <=> NAD(+) + 2 L-glutamate  (intracellular)
   Genes: LOC6606013 [Dsec_GM24365] or Gdh [Dsec_GM23525] or bb8 [Dsec_GM23576]

4. L-glutamate:NAD+ oxidoreductase (deaminating), EC 1.4.1.2, 1.4.1.3, 1.4.1.4
   H2O + NAD(+) + L-glutamate <=> H(+) + NADH(2-) + NH4(+) + 2-oxoglutarate  (intracellular)
   Genes: Gdh [Dsec_GM23525] or bb8 [Dsec_GM23576] or LOC6606013 [Dsec_GM24365]

5. L-Glutamate:NADP+ oxidoreductase (deaminating), EC 1.4.1.13, 1.4.1.2, 1.4.1.3, 1.4.1.4
   H2O + NADP(+) + L-glutamate <=> H(+) + NH4(+) + 2-oxoglutarate + NADPH  (intracellular)
   Genes: Gdh [Dsec_GM23525] or bb8 [Dsec_GM23576] or LOC6606013 [Dsec_GM24365]

Subsystem: Nitrogen metabolism